Organism: Amborella trichopoda
Source: MapMan bin assignment (PLAZA 5.0)

Hydroxylase (1):
ATR0815G045

Acyltransferase (1):
ATR1153G025

MapMan bin: Phytohormone action > brassinosteroid > conjugation and degradation
Identifier: 11.3.3
Parent bin: Phytohormone action > brassinosteroid
Child terms with annotated genes: Phytohormone action > brassinosteroid > conjugation and degradation > brassinosteroid hydroxylase (CYP72B) (1); Phytohormone action > brassinosteroid > conjugation and degradation > brassinosteroid acyltransferase (PIZZA) (1)
